Pathway: Taurine and hypotaurine metabolism - Campylobacter blaseri
KEGG pathway cbla00430
Organism: Campylobacter blaseri (Prokaryotes > Bacteria > Campylobacterota > Campylobacter)
Projected from a reference pathway through KEGG orthologs, so not all of it need apply to this organism.
Class: Metabolism > Metabolism of other amino acids

Phosphate acetyltransferase-acetate kinase pathway, acetyl-CoA => acetate (module M00579, complete in this genome):
1) Acetyl-CoA <=> Acetyl phosphate. Acetyl-CoA + Orthophosphate <=> CoA + Acetyl phosphate (R00230, EC 2.3.1.8). Catalysed by phosphate acetyltransferase: pta (CBLAS_0881).
2) Acetyl phosphate <=> Acetate. ATP + Acetate <=> ADP + Acetyl phosphate (R00315, EC 2.7.2.1). Catalysed by acetate kinase: ackA (CBLAS_0880).

Modules complete in this genome:
  Phosphate acetyltransferase-acetate kinase pathway, acetyl-CoA => acetate (M00579)
